AGORA2 Lachnospiraceae bacterium 2 1 58FAA, a genome-scale metabolic model of Lachnospiraceae bacterium 2 1 58FAA: subsystems with one or two reactions
Reactions are grouped by the subsystem they have in other AGORA2 strains.

Phosphonate and phosphinate metabolism
1. 2 aminoethylphosphonate pyruvate transaminase (AEPPT), EC 2.6.1.37
   (2-Aminoethyl)phosphonate + Pyruvate => L-alanine + Phosphonoacetaldehyde  (cytoplasm)
   Genes: HMPREF0991_RS09965

Glutathione metabolism
1. Alanyl Aminopeptidase (Cys-Gly) (AMPTASECG), EC 3.4.11.1, 3.4.11.2, 3.4.11.23, 3.4.13.-, 3.4.13.18
   L-cysteinylglycine + H2O => L-cysteine + Glycine  (cytoplasm)
   Genes: HMPREF0991_RS02835 or HMPREF0991_RS02570 or HMPREF0991_RS06175
2. Gamma-glutamyltransferase (GGTA), EC 2.3.2.2
   L-cysteinylglycine + L-glutamate => Reduced glutathione + H2O  (cytoplasm)

Ascorbate and aldarate metabolism
1. L-ascorbate 6-phosphate lactonase (ASCBPL), EC 3.1.1.-
   L-ascorbate-6-phosphate + H2O => 3-keto-L-gulonate-6-phosphate + H+  (cytoplasm)
   Genes: HMPREF0991_RS08460

Biotin metabolism
1. biotin-carboxyl-carrier-protein:carbon-dioxide ligase (ADP-forming) (BTNCLi)
   Holocarboxylase (biotin covalent bound to Lys residue of apoC) + ATP + Bicarbonate => ADP + Carboxybiotin-carboxyl-carrier protein + H+ + phosphate  (cytoplasm)
   Genes: HMPREF0991_RS10370 and unknown gene and HMPREF0991_RS10380 and HMPREF0991_RS13735
2. Biotin synthase (BTS4), EC 2.8.1.6
   S-Adenosyl-L-methionine + Dethiobiotin + Sulfur => Biotin + 5-Deoxyadenosine + H+ + L-methionine  (cytoplasm)
   Genes: HMPREF0991_RS12010

Nucleotide sugar metabolism
1. Glucose-1-Phosphate Thymidylyltransferase (G1PTT), EC 2.7.7.24
   dTTP + D-Glucose 1-phosphate + H+ => dTDP-glucose(2-) + Diphosphate  (cytoplasm)
   Genes: HMPREF0991_RS01635
2. DTDPglucose 4, 6-Dehydratase (TDPGDH), EC 4.2.1.46
   dTDP-glucose(2-) => dTDP-4-dehydro-6-deoxy-alpha-D-glucose(2-) + H2O  (cytoplasm)
   Genes: HMPREF0991_RS01640

Heparan sulfate degradation
1. B-galactosidase (Lactulose) (GALASE_LACTL)
   H2O + Lactulose => D-Fructose + D-Galactose  (cytoplasm)
   Genes: 658082.3.1257_12.peg or 658082.3.2058_16.peg or 658082.3.2181_14.peg or 658082.3.2182_13.peg or 658082.3.3016_12.peg

tRNA Charging
1. Glutamyl-tRNA synthetase (GLUTRS), EC 6.1.1.17
   ATP + L-glutamate + tRNA (Glu) => AMP + L-Glutamyl-tRNA(Glu) + Diphosphate  (cytoplasm)
   Genes: HMPREF0991_RS04575

Miscellaneous
1. Carboxylic Acid Dissociation (H2CO3D), EC 4.2.1.1
   CO2 + H2O <=> H+ + Bicarbonate  (cytoplasm)

Heme synthesis
1. Hydroxymethylbilane Synthase (HMBS), EC 2.5.1.61, 4.3.1.8
   H2O + 4 Porphobilinogen => Hydroxymethylbilane + 4 Ammonium  (cytoplasm)
   Genes: HMPREF0991_RS05085

Squalene and cholesterol synthesis
1. Isopentenyl-Diphosphate D-Isomerase (IPDDI), EC 5.3.3.2
   Isopentenyl diphosphate <=> Dimethylallyl diphosphate  (cytoplasm)
   Genes: HMPREF0991_RS10510

Aminophosphonate metabolism
1. phosphonoacetaldehyde hydrolase (PACTH), EC 3.11.1.1
   H2O + Phosphonoacetaldehyde => Acetaldehyde + phosphate  (cytoplasm)
   Genes: HMPREF0991_RS09960

Oxidative phosphorylation
1. Inorganic Diphosphatase (PPA), EC 3.6.1.1
   H2O + Diphosphate => H+ + 2 phosphate  (cytoplasm)
   Genes: HMPREF0991_RS01155

Selenoamino acid metabolism
1. Selenophosphate Synthase (SELNPS), EC 2.7.9.3
   ATP + H2O + Selenide => AMP + phosphate + Selenophosphate  (cytoplasm)
   Genes: HMPREF0991_RS11395

ROS detoxification
1. Superoxide Dismutase (SPODM), EC 1.15.1.1
   2 H+ + 2 superoxide => Hydrogen peroxide + O2  (cytoplasm)
   Genes: HMPREF0991_RS14460
2. hydrogen peroxide reductase (thioredoxin) (THIORDXi), EC 1.11.1.7
   Hydrogen peroxide + Reduced thioredoxin => 2 H2O + Oxidized thioredoxin  (cytoplasm)
   Genes: HMPREF0991_RS12315 or HMPREF0991_RS08395

Lipopolysaccharide biosynthesis
1. dTDP-4-dehydrorhamnose reductase, reversible (TDPDRRr), EC 1.1.1.133
   dTDP-4-dehydro-6-deoxy-L-mannose(2-) + H+ + NADPH <=> dTDP-L-rhamnose + NADP+  (cytoplasm)
   Genes: HMPREF0991_RS01595

Sulfur metabolism
1. Thioredoxin reductase (EC 1.8.1.9) (TRDRr)
   H+ + NADPH + Oxidized thioredoxin <=> NADP+ + Reduced thioredoxin  (cytoplasm)
   Genes: HMPREF0991_RS12055 or HMPREF0991_RS13980